Organism: Brassica oleracea
Source: MapMan bin assignment (PLAZA 5.0)

Precursor polypeptide (6):
BolC3t14404H BolC4t27485H BolC5t32310H BolC6t35320H BolC8t47477H BolC8t47478H

MapMan bin: Phytohormone action > signalling peptides > NCRP (non-cysteine-rich-peptide) category > IMA/FEP-peptide activity
Identifier: 11.10.1.11
Parent bin: Phytohormone action > signalling peptides > NCRP (non-cysteine-rich-peptide) category
Child terms with annotated genes: Phytohormone action > signalling peptides > NCRP (non-cysteine-rich-peptide) category > IMA/FEP-peptide activity > IMA/FEP precursor polypeptide (6)
